A KEGG organism pathway
Organism: Candidatus Xiphinematobacter sp. Idaho Grape (Prokaryotes > Bacteria > Verrucomicrobiota > Xiphinematobacter)
Derived from the reference map by orthology, which does not show that the pathway is active here.

Reaction sequence 1 (genes listed for only part of it):
Step 1: GTP => 2,5-Diamino-6-(5-phospho-D-ribosylamino)pyrimidin-4(3H)-one. GTP + 4 H2O <=> Formate + 2,5-Diamino-6-(5-phospho-D-ribosylamino)pyrimidin-4(3H)-one + 2 Orthophosphate (R00425, EC 3.5.4.25). Catalysed by 3,4-dihydroxy 2-butanone 4-phosphate synthase / GTP cyclohydrolase II: ribBA (AMD24_00707).
Step 2: 2,5-Diamino-6-(5-phospho-D-ribosylamino)pyrimidin-4(3H)-one => 5-Amino-6-(5'-phosphoribosylamino)uracil. 2,5-Diamino-6-(5-phospho-D-ribosylamino)pyrimidin-4(3H)-one + H2O <=> 5-Amino-6-(5'-phosphoribosylamino)uracil + Ammonia (R03459, EC 3.5.4.26). Catalysed by diaminohydroxyphosphoribosylaminopyrimidine deaminase / 5-amino-6-(5-phosphoribosylamino)uracil reductase: ribD (AMD24_00654).
Step 3: 5-Amino-6-(5'-phosphoribosylamino)uracil => 5-Amino-6-(5'-phospho-D-ribitylamino)uracil. 5-Amino-6-(5'-phospho-D-ribitylamino)uracil + NADP+ <=> 5-Amino-6-(5'-phosphoribosylamino)uracil + NADPH + H+ (R03458, EC 1.1.1.193). Catalysed by diaminohydroxyphosphoribosylaminopyrimidine deaminase / 5-amino-6-(5-phosphoribosylamino)uracil reductase: ribD.
Step 4: 5-Amino-6-(5'-phospho-D-ribitylamino)uracil => 5-Amino-6-(1-D-ribitylamino)uracil. Reaction R07280. No gene is listed for this step.
Step 5: New starting compound: D-Ribulose 5-phosphate => L-3,4-Dihydroxybutan-2-one 4-phosphate. D-Ribulose 5-phosphate <=> L-3,4-Dihydroxybutan-2-one 4-phosphate + Formate (R07281, EC 4.1.99.12). Catalysed by 3,4-dihydroxy 2-butanone 4-phosphate synthase / GTP cyclohydrolase II: ribBA.
Step 6: 5-Amino-6-(1-D-ribitylamino)uracil + L-3,4-Dihydroxybutan-2-one 4-phosphate => 6,7-Dimethyl-8-(D-ribityl)lumazine. 5-Amino-6-(1-D-ribitylamino)uracil + L-3,4-Dihydroxybutan-2-one 4-phosphate <=> 6,7-Dimethyl-8-(D-ribityl)lumazine + 2 H2O + Orthophosphate (R04457, EC 2.5.1.78). Catalysed by 6,7-dimethyl-8-ribityllumazine synthase: ribH (AMD24_00708).
Step 7: 6,7-Dimethyl-8-(D-ribityl)lumazine => Riboflavin. 2 6,7-Dimethyl-8-(D-ribityl)lumazine <=> Riboflavin + 5-Amino-6-(1-D-ribitylamino)uracil (R00066, EC 2.5.1.9). Catalysed by riboflavin synthase: ribE (AMD24_00218).
Step 8: Riboflavin => FMN. ATP + Riboflavin <=> ADP + FMN (R00549, EC 2.7.1.26). Catalysed by riboflavin kinase / FMN adenylyltransferase: ribF (AMD24_00139).
Step 9: FMN => FAD. ATP + FMN <=> Diphosphate + FAD (R00161, EC 2.7.7.2). Catalysed by riboflavin kinase / FMN adenylyltransferase: ribF.

Further reactions:
  Dimethylallyl phosphate + Reduced FMN => Prenylated FMNH2. Dimethylallyl phosphate + Reduced FMN <=> Prenylated FMNH2 + Orthophosphate (R11225, EC 2.5.1.129). Catalysed by flavin prenyltransferase: bsdB (AMD24_00395).

The pathway described above: Riboflavin metabolism - Candidatus Xiphinematobacter sp. Idaho Grape
KEGG pathway xii00740
Class: Metabolism > Metabolism of cofactors and vitamins
